A KEGG organism pathway
Organism: Serratia surfactantfaciens (Prokaryotes > Bacteria > Enterobacteria > Serratia)
Projected from a reference pathway through KEGG orthologs, so not all of it need apply to this organism.
Only part of this genome's gene assignments is listed here.

## Reaction sequence 1
Step 1: Acetyl-CoA <=> Acetyl phosphate. Acetyl-CoA + Orthophosphate <=> CoA + Acetyl phosphate (R00230, EC 2.3.1.8). Catalysed by phosphate acetyltransferase: ATE40_013750.
Step 2: Acetyl phosphate <=> Acetate. ATP + Acetate <=> ADP + Acetyl phosphate (R00315, EC 2.7.2.1). Catalysed by acetate kinase: ATE40_013745.

The pathway described above: Taurine and hypotaurine metabolism - Serratia surfactantfaciens
KEGG pathway ssur00430
Class: Metabolism > Metabolism of other amino acids

## Modules complete in this genome
- Phosphate acetyltransferase-acetate kinase pathway, acetyl-CoA => acetate (M00579)
